AGORA2 Bacteroides caccae ERR1022396: Terpenoid backbone biosynthesis
Organism: Bacteroides caccae ERR1022396
13 reactions and 8 genes.

reaction | equation | compartment | EC | gene rule | PMID
1-deoxy-D-xylulose 5-phosphate synthase | Glyceraldehyde 3-phosphate + H+ + Pyruvate → CO2 + 1-deoxy-D-xylulose 5-phosphate | cytosol | 4.1.3.37 | ERR1022396.contigs.RAST.CDS.4134 or ERR1022396.contigs.RAST.CDS.1308 | -
1-deoxy-D-xylulose reductoisomerase, reversible | 1-deoxy-D-xylulose 5-phosphate + H+ + NADPH ⇌ 2-C-methyl-D-erythritol 4-phosphate + NADP+ | cytosol | 1.1.1.267 | ERR1022396.contigs.RAST.CDS.1790 | -
2-C-methyl-D-erythritol 4-phosphate cytidylyltransferase | 2-C-methyl-D-erythritol 4-phosphate + CTP + H+ → 4-(cytidine 5-diphospho)-2-C-methyl-D-erythritol + Diphosphate | cytosol | 2.7.7.60 | ERR1022396.contigs.RAST.CDS.4008 | -
4-(cytidine 5-diphospho)-2-C-methyl-D-erythritol kinase | 4-(cytidine 5-diphospho)-2-C-methyl-D-erythritol + ATP → 2-phospho-4-(cytidine 5-diphospho)-2-C-methyl-D-erythritol + ADP + H+ | cytosol | 2.7.1.148 | ERR1022396.contigs.RAST.CDS.3893 | -
2-C-methyl-D-erythritol 2,4-cyclodiphosphate synthase | 2-phospho-4-(cytidine 5-diphospho)-2-C-methyl-D-erythritol → 2-C-methyl-D-erythritol 2,4-cyclodiphosphate + CMP | cytosol | 4.6.1.12 | ERR1022396.contigs.RAST.CDS.3974 | -
2C-methyl-D-erythritol 2,4 cyclodiphosphate dehydratase | 2-C-methyl-D-erythritol 2,4-cyclodiphosphate + NADH → 1-hydroxy-2-methyl-2-(E)-butenyl 4-diphosphate + H2O + NAD+ | cytosol | 1.17.7.1 | ERR1022396.contigs.RAST.CDS.753 | -
1-hydroxy-2-methyl-2-(E)-butenyl 4-diphosphate reductase (dmpp) | 1-hydroxy-2-methyl-2-(E)-butenyl 4-diphosphate + H+ + NADH → Dimethylallyl diphosphate + H2O + NAD+ | cytosol | 1.17.1.2 | ERR1022396.contigs.RAST.CDS.309 | -
4-hydroxy-3-methylbut-2-enyl diphosphate reductase (NADP), reversible | 1-hydroxy-2-methyl-2-(E)-butenyl 4-diphosphate + H+ + NADPH ⇌ Dimethylallyl diphosphate + H2O + NADP+ | cytosol | 1.17.1.2 | ERR1022396.contigs.RAST.CDS.309 | -
1-hydroxy-2-methyl-2-(E)-butenyl 4-diphosphate reductase (ipdp) | 1-hydroxy-2-methyl-2-(E)-butenyl 4-diphosphate + H+ + NADH → H2O + Isopentenyl diphosphate + NAD+ | cytosol | 1.17.1.2 | ERR1022396.contigs.RAST.CDS.309 | -
all-trans-Heptaprenyltransferase | all-trans-Heptaprenyl diphosphate + Isopentenyl diphosphate → all-trans-Octaprenyl diphosphate + Diphosphate | cytosol | 2.5.1.90 | - | -
trans-hexaprenyltranstransferase | all-trans-Hexaprenyl diphosphate + Isopentenyl diphosphate → all-trans-Heptaprenyl diphosphate + Diphosphate | cytosol | 2.5.1.30 | - | -
Hexaprenyl-pyrophosphate-synthase | Farnesyl diphosphate + 3 Isopentenyl diphosphate → all-trans-Hexaprenyl diphosphate + 3 Diphosphate | cytosol | 2.5.1.83 | - | -
isopentenyl-diphosphateNAD(P)+ oxidoreductase | 1-hydroxy-2-methyl-2-(E)-butenyl 4-diphosphate + H+ + NADPH → H2O + Isopentenyl diphosphate + NADP+ | cytosol | 1.17.1.2 | ERR1022396.contigs.RAST.CDS.309 | -